L-cysteine biosynthesis in Sphingopyxis flava

Class: Amino-acid biosynthesis. Proteins placed by automatic annotation (unreviewed entries).

Sub-pathway: L-cysteine from L-serine
Step 2 of 2: cysteine synthase (EC 2.5.1.47). Genes: SAMN06295937_1003159 (A0A1T5AFK2)
  O-acetyl-L-serine + hydrogen sulfide = L-cysteine + acetate [RHEA:14829]
